AGORA2 Bacteroides thetaiotaomicron 3731: Hyaluronan metabolism
Organism: Bacteroides thetaiotaomicron 3731
3 reactions.

1. beta-glucuronidase, hyaluronan degradation, periplasmatic
   H2O + hyaluronan → D-glucuronate + hyaluronan degradation product 1  (periplasm)

2. beta-N-acetylhexosaminidase, hyaluronan degradation, periplasmatic
   H2O + hyaluronan degradation product 1 → N-acetyl-D-glucosamine + hyaluronan biosynthesis, precursor 1  (periplasm)

3. beta-glucuronidase, hyaluronan degradation, periplasmatic
   2 H2O + hyaluronan biosynthesis, precursor 1 → N-acetyl-D-glucosamine + D-glucuronate  (periplasm)